Organism: Gossypium hirsutum
Source: MapMan bin assignment (PLAZA 5.0)

Small (30):
Gohir.A01G168200, Gohir.A02G083300, Gohir.A05G024600, Gohir.A05G185200, Gohir.A05G256600, Gohir.A06G002400, Gohir.A06G064300, Gohir.A06G134600, Gohir.A06G204701, Gohir.A08G056700, Gohir.A08G139900, Gohir.A10G029100, Gohir.A11G173400, Gohir.A12G037300, Gohir.A12G276000, Gohir.D01G159200, Gohir.D02G098600, Gohir.D03G007800, Gohir.D05G026100, Gohir.D05G188000, Gohir.D05G258300, Gohir.D06G005400, Gohir.D06G062900, Gohir.D06G134800, Gohir.D06G209100,
Gohir.D08G066200, Gohir.D08G160900, Gohir.D10G029600, Gohir.D12G035100, Gohir.D12G276700

Protein (31):
Gohir.A05G220500, Gohir.D09G095600, Gohir.A02G077900, Gohir.D08G136700, Gohir.D02G085200, Gohir.A11G099800, Gohir.D05G083000, Gohir.D13G222400, Gohir.A01G205400, Gohir.A05G080100, Gohir.A08G071600, Gohir.D05G075900, Gohir.D09G134700, Gohir.D08G079800, Gohir.D08G144800, Gohir.A13G218700, Gohir.D07G114200, Gohir.A08G115900, Gohir.A09G095900, Gohir.A07G110550, Gohir.D01G194900, Gohir.A01G128700, Gohir.D01G117100, Gohir.A05G073000, Gohir.D11G104400,
Gohir.A09G139800, Gohir.A12G115200, Gohir.A11G118600, Gohir.A08G123400, Gohir.D12G118700, Gohir.D05G223350

RopGEF guanine nucleotide exchange factor activities (42):
Gohir.A05G131600, Gohir.D01G162820, Gohir.D03G060700, Gohir.A07G182700, Gohir.A12G109000, Gohir.A10G081200, Gohir.D01G212850, Gohir.A03G206600, Gohir.A04G085900, Gohir.A08G051500, Gohir.D04G125600, Gohir.D09G156800, Gohir.D05G184700, Gohir.D11G093100, Gohir.A05G181700, Gohir.A11G088800, Gohir.D06G170800, Gohir.A09G161100, Gohir.A06G063800, Gohir.A02G120800, Gohir.D10G070200, Gohir.D08G169300, Gohir.A10G226200, Gohir.A12G174251, Gohir.A01G223700,
Gohir.A07G005600, Gohir.D07G189500, Gohir.D06G062500, Gohir.D08G262400, Gohir.1Z049561, Gohir.D12G176866, Gohir.A01G171800, Gohir.A08G148100, Gohir.A12G174150, Gohir.D08G061300, Gohir.D10G238500, Gohir.D02G228000, Gohir.D12G112000, Gohir.A08G241600, Gohir.D07G006400, Gohir.D05G131100, Gohir.A06G165600

Guanine nucleotide dissociation inhibitor (14):
Gohir.D08G059700, Gohir.A05G174700, Gohir.D09G202350, Gohir.A07G086400, Gohir.A11G132400, Gohir.D07G195600, Gohir.A08G049600, Gohir.D05G177600, Gohir.D11G138500, Gohir.A02G015700, Gohir.A09G208900, Gohir.A07G189500, Gohir.D07G091500, Gohir.D02G017100

Effector activities (60):
Gohir.D09G058300 Gohir.A11G132000 Gohir.D05G330500 Gohir.D09G102400 Gohir.D01G029700 Gohir.D08G209400 Gohir.D02G206200 Gohir.D06G152101 Gohir.D10G014700 Gohir.D04G160700 Gohir.D10G157400 Gohir.A10G109700 Gohir.A09G105600 Gohir.A01G041900 Gohir.D07G220800 Gohir.D05G171700 Gohir.D01G108600 Gohir.A05G391300 Gohir.D12G065300 Gohir.A05G075000 Gohir.A10G014700 Gohir.D02G020100 Gohir.D04G025900 Gohir.A10G227900 Gohir.A01G025400
Gohir.D05G198200 Gohir.A06G022600 Gohir.A12G020700 Gohir.A01G217000 Gohir.A04G076700 Gohir.D10G242008 Gohir.A04G050000 Gohir.A07G214300 Gohir.A07G155810 Gohir.A01G121100 Gohir.A13G044800 Gohir.D09G147500 Gohir.A02G017900 Gohir.D05G077800 Gohir.A04G119000 Gohir.D13G044000 Gohir.A05G168500 Gohir.A04G046520 Gohir.A09G151900 Gohir.A05G195000 Gohir.A01G116300 Gohir.D06G213350 Gohir.D11G138000 Gohir.D04G115700 Gohir.D12G021000
Gohir.A03G184700 Gohir.D09G126000 Gohir.D06G019800 Gohir.D01G205700 Gohir.A12G065200 Gohir.D01G104700 Gohir.D01G023406 Gohir.A06G208001 Gohir.A09G058600 Gohir.A09G129900

Interactive protein kinase (4):
Gohir.A03G032000, Gohir.A05G104800, Gohir.D03G136300, Gohir.D05G104600

Interactive protein kinase (29):
Gohir.1Z047500, Gohir.A01G026100, Gohir.A02G145200, Gohir.A03G022500, Gohir.A08G086900, Gohir.A09G061000, Gohir.A09G232400, Gohir.A10G104900, Gohir.A11G050100, Gohir.A11G119300, Gohir.A11G207300, Gohir.A11G261100, Gohir.A11G296200, Gohir.A12G007100, Gohir.A12G084700, Gohir.D01G023424, Gohir.D03G035400, Gohir.D03G146200, Gohir.D04G085500, Gohir.D09G060000, Gohir.D09G233500, Gohir.D10G163800, Gohir.D11G053500, Gohir.D11G124100, Gohir.D11G216000,
Gohir.D11G271333, Gohir.D11G310700, Gohir.D12G006500, Gohir.D12G079800

MapMan bin: Multi-process regulation > Rop-GTPase regulatory system
Identifier: 27.4
Parent bin: Multi-process regulation
Child terms with annotated genes: Multi-process regulation > Rop-GTPase regulatory system > small GTPase (ROP) (30); Multi-process regulation > Rop-GTPase regulatory system > ROP-activating protein (RopGAP) (31); Multi-process regulation > Rop-GTPase regulatory system > RopGEF guanine nucleotide exchange factor activities (42); Multi-process regulation > Rop-GTPase regulatory system > guanine nucleotide dissociation inhibitor (RopGDI) (14); Multi-process regulation > Rop-GTPase regulatory system > ROP GTPase effector activities (60); Multi-process regulation > Rop-GTPase regulatory system > GTPase interactive protein kinase (NCRK) (4); Multi-process regulation > Rop-GTPase regulatory system > GTPase interactive protein kinase (RBK/RRK) (29)
